MapMan bin: Cell cycle organisation > cytokinesis > cell-plate formation > alpha-AURORA kinase activator (TPXL2/3)
Species: Glycine max
Database: MapMan bin assignment (PLAZA 5.0)
Identifier: 13.4.2.2
Parent bin: Cell cycle organisation > cytokinesis > cell-plate formation

Genes assigned to this bin (5):
LOC100788936, LOC100800432, LOC100800717, LOC100806215, LOC100808991
